Protein translocation > peroxisome > importomer translocation system > receptor export system > Pex1-Pex6 subcomplex
Lactuca sativa, MapMan bin assignment (PLAZA 5.0)

Identifier: 23.4.1.5.1
Parent bin: Protein translocation > peroxisome > importomer translocation system > receptor export system
Child terms with annotated genes: Protein translocation > peroxisome > importomer translocation system > receptor export system > Pex1-Pex6 subcomplex > component Pex1 (1); Protein translocation > peroxisome > importomer translocation system > receptor export system > Pex1-Pex6 subcomplex > component Pex6 (1)

Protein translocation > peroxisome > importomer translocation system > receptor export system > Pex1-Pex6 subcomplex > component Pex1 (1):
Lsat_1_v5_gn_1_6720

Protein translocation > peroxisome > importomer translocation system > receptor export system > Pex1-Pex6 subcomplex > component Pex6 (1):
- Lsat_1_v5_gn_8_54380
